Organism: Paracoccus seriniphilus. Proteins placed by automatic annotation (unreviewed entries).

Member: 3-hydroxyacyl-CoA dehydrogenase (EC 1.1.1.35). Genes: SAMN05444959_101490 (A0A239PMA8), SAMN05444959_103318 (A0A239PRB5), SAMN05444959_104216 (A0A239PRZ4)
  a (3S)-3-hydroxyacyl-CoA + NAD(+) = a 3-oxoacyl-CoA + NADH + H(+) [RHEA:22432]

Pathway: fatty acid beta-oxidation (lipid metabolism) in Paracoccus seriniphilus.
